Tetrahydrofolate biosynthesis in Propionicimonas paludicola

Class: Cofactor biosynthesis. Proteins placed by automatic annotation (unreviewed entries).

Sub-pathway: 2-amino-4-hydroxy-6-hydroxymethyl-7,8-dihydropteridine diphosphate from 7,8-dihydroneopterin triphosphate
Step 3 of 4: dihydroneopterin aldolase (EC 4.1.2.25). Genes: ATK74_2287 (A0A2A9CTF9)
  7,8-dihydroneopterin = 6-hydroxymethyl-7,8-dihydropterin + glycolaldehyde [RHEA:10540]
Step 4 of 4: 2-amino-4-hydroxy-6-hydroxymethyldihydropteridine diphosphokinase (EC 2.7.6.3). Genes: ATK74_2286 (A0A2A9CTD1)
  6-hydroxymethyl-7,8-dihydropterin + ATP = (7,8-dihydropterin-6-yl)methyl diphosphate + AMP + H(+) [RHEA:11412]

Not placed at a step:
Other members. Genes: ATK74_0475 (A0A2A9CNF7)
